# RNA processing > messenger ribonucleoparticle (mRNP) export

Organism: Triticum turgidum
Source: MapMan bin assignment (PLAZA 5.0)

RNA processing > messenger ribonucleoparticle (mRNP) export > TREX/THO mRNP trafficking complex (42):
TRITD1Av1G230450, TRITD1Bv1G060400, TRITD1Bv1G227970, TRITD2Av1G013390, TRITD2Av1G129060, TRITD2Av1G245260, TRITD2Av1G284360, TRITD2Bv1G018290, TRITD2Bv1G113950, TRITD2Bv1G252070, TRITD3Av1G061680, TRITD3Av1G121160, TRITD3Av1G241540, TRITD3Av1G272740, TRITD3Bv1G103830, TRITD3Bv1G233310, TRITD3Bv1G267560, TRITD4Av1G045830, TRITD4Av1G048530, TRITD4Av1G140320, TRITD4Bv1G060270, TRITD4Bv1G121280, TRITD4Bv1G123920, TRITD4Bv1G205150, TRITD5Av1G117920,
TRITD5Av1G130330, TRITD5Av1G137230, TRITD5Av1G256510, TRITD5Bv1G095540, TRITD5Bv1G109160, TRITD5Bv1G116710, TRITD5Bv1G159200, TRITD6Av1G021250, TRITD6Av1G177260, TRITD6Av1G199300, TRITD6Av1G226190, TRITD6Bv1G033560, TRITD6Bv1G165790, TRITD6Bv1G194050, TRITD6Bv1G226010, TRITD7Av1G070160, TRITD7Bv1G046040

RNA processing > messenger ribonucleoparticle (mRNP) export > TREX-2 mRNP trafficking complex (15):
TRITD2Av1G052890 TRITD5Bv1G121820 TRITD7Av1G262500 TRITD3Av1G215430 TRITD3Av1G091730 TRITD1Av1G177760 TRITD4Av1G133290 TRITD2Av1G039850 TRITD1Bv1G163720 TRITD3Bv1G093460 TRITD3Bv1G200760 TRITD2Bv1G064550 TRITD2Bv1G053710 TRITD1Bv1G150740 TRITD7Bv1G212610

RNA processing > messenger ribonucleoparticle (mRNP) export > mRNP remodeling (11):
TRITD2Av1G022790, TRITD2Av1G022800, TRITD4Bv1G162950, TRITD4Av1G215490, TRITD1Bv1G016570, TRITD4Av1G010550, TRITD6Av1G130540, TRITD2Av1G026440, TRITD6Bv1G123150, TRITD1Av1G012770, TRITD2Bv1G034320

Identifier: 16.10
Parent bin: RNA processing
Child terms with annotated genes: RNA processing > messenger ribonucleoparticle (mRNP) export > TREX/THO mRNP trafficking complex (42); RNA processing > messenger ribonucleoparticle (mRNP) export > TREX-2 mRNP trafficking complex (15); RNA processing > messenger ribonucleoparticle (mRNP) export > mRNP remodeling (11)
